# Metabolism of xenobiotics by cytochrome P450 - Microtus oregoni (creeping vole) (part 1 of 3)
KEGG pathway morg00980
Organism: Microtus oregoni (creeping vole) (Eukaryotes > Animals > Mammals > Rodents)
The steps and any description are KEGG's general ones. This genome's genes are matched to them by orthology.
Class: Metabolism > Xenobiotics biodegradation and metabolism

Reactions:
Naphthalene => (1S,2R)-Naphthalene 1,2-oxide + (1R,2S)-Naphthalene 1,2-oxide. Naphthalene + NADPH + Oxygen + H+ <=> (1R,2S)-Naphthalene 1,2-oxide + NADP+ + H2O (R07000, EC 1.14.14.1, 1.14.14.-). Catalysed by cytochrome P450 family 1 subfamily A1: 121445349; cytochrome P450 family 1 subfamily A2: 121445350, 121445351, 121445352; cytochrome P450 family 2 subfamily E1: 121457665; cytochrome P450 family 2 subfamily F: 121449580; cytochrome P450 family 2 subfamily S1: 121450219.
(1R,2S)-Naphthalene 1,2-oxide => (1R)-Hydroxy-(2R)-glutathionyl-1,2-dihydronaphthalene. (1R,2S)-Naphthalene 1,2-oxide + Glutathione <=> (1R)-Hydroxy-(2R)-glutathionyl-1,2-dihydronaphthalene (R07002, EC 2.5.1.18). Catalysed by glutathione S-transferase: 121454117, Gsto1 (121454276), 121454595, Mgst3 (121455456), 121452882, Mgst2 (121452929), 121466001, 121466002, 121466003, 121466058, 121466059, 121466100, 121466106, 121466110, 121466123, 121466126, 121450740, 121450779, 121450871, 121437837, 121437838, 121437849, 121437851, 121437862, 121437864, 121437865, 121437869, 121437892, 121445615, 121445621, 121445622, 121451054, 121437991, 121437992, Mgst1 (121438021), 121446269, 121446276, 121446284, 121446286, 121446771, 121440061, 121448764, 121448897, 121449022, 121449108, 121449179, 121449253, 121449564; prostaglandin-H2 D-isomerase / glutathione transferase: Hpgds (121443234); glutathione S-transferase kappa 1: 121435493, 121435506, 121435511; glutathione S-transferase P: 121454159, 121454468, 121455227, 121463946, 121458543, 121464850, 121452712, 121459291, 121465360, 121465383, 121453635, 121436401, 121444537, 121450805, 121441244, 121441256, 121441261, 121441267, 121441288, 121441302, 121441304, 121441538, 121441597, 121449222, 121449559.
(1R,2S)-Naphthalene 1,2-oxide => 1,2-Dihydronaphthalene-1,2-diol. (1R,2S)-Naphthalene 1,2-oxide + H2O <=> 1,2-Dihydronaphthalene-1,2-diol (R07013, EC 3.3.2.9). Catalysed by microsomal epoxide hydrolase: 121435840, 121435939.
1,2-Dihydronaphthalene-1,2-diol => Naphthalene-1,2-diol. 1,2-Dihydronaphthalene-1,2-diol + NADP+ <=> Naphthalene-1,2-diol + NADPH + H+ (R07015, EC 1.3.1.20). Catalysed by dihydrodiol dehydrogenase / D-xylose 1-dehydrogenase (NADP): Dhdh (121449119).
(1S,2R)-Naphthalene 1,2-oxide => (1R)-Glutathionyl-(2R)-hydroxy-1,2-dihydronaphthalene. (1S,2R)-Naphthalene 1,2-oxide + Glutathione <=> (1R)-Glutathionyl-(2R)-hydroxy-1,2-dihydronaphthalene (R07003, EC 2.5.1.18). Catalysed by glutathione S-transferase: 121454117, Gsto1, 121454595, Mgst3, 121452882, Mgst2, 121466001, 121466002, 121466003, 121466058, 121466059, 121466100, 121466106, 121466110, 121466123, 121466126, 121450740, 121450779, 121450871, 121437837, 121437838, 121437849, 121437851, 121437862, 121437864, 121437865, 121437869, 121437892, 121445615, 121445621, 121445622, 121451054, 121437991, 121437992, Mgst1, 121446269, 121446276, 121446284, 121446286, 121446771, 121440061, 121448764, 121448897, 121449022, 121449108, 121449179, 121449253, 121449564; prostaglandin-H2 D-isomerase / glutathione transferase: Hpgds; glutathione S-transferase kappa 1: 121435493, 121435506, 121435511; glutathione S-transferase P: 121454159, 121454468, 121455227, 121463946, 121458543, 121464850, 121452712, 121459291, 121465360, 121465383, 121453635, 121436401, 121444537, 121450805, 121441244, 121441256, 121441261, 121441267, 121441288, 121441302, 121441304, 121441538, 121441597, 121449222, 121449559.
(1S,2R)-Naphthalene 1,2-oxide => (1S)-Hydroxy-(2S)-glutathionyl-1,2-dihydronaphthalene. (1S,2R)-Naphthalene 1,2-oxide + Glutathione <=> (1S)-Hydroxy-(2S)-glutathionyl-1,2-dihydronaphthalene (R07004, EC 2.5.1.18). Catalysed by glutathione S-transferase: 121454117, Gsto1, 121454595, Mgst3, 121452882, Mgst2, 121466001, 121466002, 121466003, 121466058, 121466059, 121466100, 121466106, 121466110, 121466123, 121466126, 121450740, 121450779, 121450871, 121437837, 121437838, 121437849, 121437851, 121437862, 121437864, 121437865, 121437869, 121437892, 121445615, 121445621, 121445622, 121451054, 121437991, 121437992, Mgst1, 121446269, 121446276, 121446284, 121446286, 121446771, 121440061, 121448764, 121448897, 121449022, 121449108, 121449179, 121449253, 121449564; prostaglandin-H2 D-isomerase / glutathione transferase: Hpgds; glutathione S-transferase kappa 1: 121435493, 121435506, 121435511; glutathione S-transferase P: 121454159, 121454468, 121455227, 121463946, 121458543, 121464850, 121452712, 121459291, 121465360, 121465383, 121453635, 121436401, 121444537, 121450805, 121441244, 121441256, 121441261, 121441267, 121441288, 121441302, 121441304, 121441538, 121441597, 121449222, 121449559.
(1S,2R)-Naphthalene 1,2-oxide => 1,2-Dihydronaphthalene-1,2-diol. (1S,2R)-Naphthalene 1,2-oxide + H2O <=> 1,2-Dihydronaphthalene-1,2-diol (R07014, EC 3.3.2.9). Catalysed by microsomal epoxide hydrolase: 121435840, 121435939.
Naphthalene => (1S,2R)-Naphthalene 1,2-oxide + (1R,2S)-Naphthalene 1,2-oxide. Naphthalene + NADPH + Oxygen + H+ <=> (1S,2R)-Naphthalene 1,2-oxide + NADP+ + H2O (R07001, EC 1.14.14.1, 1.14.14.-). Catalysed by cytochrome P450 family 1 subfamily A1: 121445349; cytochrome P450 family 1 subfamily A2: 121445350, 121445351, 121445352; cytochrome P450 family 2 subfamily E1: 121457665; cytochrome P450 family 2 subfamily F: 121449580; cytochrome P450 family 2 subfamily S1: 121450219.
1-Nitronaphthalene => 1-Nitronaphthalene-5,6-oxide + 1-Nitronaphthalene-7,8-oxide. 1-Nitronaphthalene + NADPH + Oxygen + H+ <=> 1-Nitronaphthalene-7,8-oxide + NADP+ + H2O (R07021, EC 1.14.14.1, 1.14.14.-). Catalysed by cytochrome P450 family 1 subfamily A1: 121445349; cytochrome P450 family 1 subfamily A2: 121445350, 121445351, 121445352; cytochrome P450 family 2 subfamily E1: 121457665.
1-Nitronaphthalene-7,8-oxide => 1-Nitro-7-hydroxy-8-glutathionyl-7,8-dihydronaphthalene. 1-Nitronaphthalene-7,8-oxide + Glutathione <=> 1-Nitro-7-hydroxy-8-glutathionyl-7,8-dihydronaphthalene (R07023, EC 2.5.1.18). Catalysed by glutathione S-transferase: 121454117, Gsto1, 121454595, Mgst3, 121452882, Mgst2, 121466001, 121466002, 121466003, 121466058, 121466059, 121466100, 121466106, 121466110, 121466123, 121466126, 121450740, 121450779, 121450871, 121437837, 121437838, 121437849, 121437851, 121437862, 121437864, 121437865, 121437869, 121437892, 121445615, 121445621, 121445622, 121451054, 121437991, 121437992, Mgst1, 121446269, 121446276, 121446284, 121446286, 121446771, 121440061, 121448764, 121448897, 121449022, 121449108, 121449179, 121449253, 121449564; prostaglandin-H2 D-isomerase / glutathione transferase: Hpgds; glutathione S-transferase kappa 1: 121435493, 121435506, 121435511; glutathione S-transferase P: 121454159, 121454468, 121455227, 121463946, 121458543, 121464850, 121452712, 121459291, 121465360, 121465383, 121453635, 121436401, 121444537, 121450805, 121441244, 121441256, 121441261, 121441267, 121441288, 121441302, 121441304, 121441538, 121441597, 121449222, 121449559.
1-Nitronaphthalene-7,8-oxide => 1-Nitro-7-glutathionyl-8-hydroxy-7,8-dihydronaphthalene. 1-Nitronaphthalene-7,8-oxide + Glutathione <=> 1-Nitro-7-glutathionyl-8-hydroxy-7,8-dihydronaphthalene (R07024, EC 2.5.1.18). Catalysed by glutathione S-transferase: 121454117, Gsto1, 121454595, Mgst3, 121452882, Mgst2, 121466001, 121466002, 121466003, 121466058, 121466059, 121466100, 121466106, 121466110, 121466123, 121466126, 121450740, 121450779, 121450871, 121437837, 121437838, 121437849, 121437851, 121437862, 121437864, 121437865, 121437869, 121437892, 121445615, 121445621, 121445622, 121451054, 121437991, 121437992, Mgst1, 121446269, 121446276, 121446284, 121446286, 121446771, 121440061, 121448764, 121448897, 121449022, 121449108, 121449179, 121449253, 121449564; prostaglandin-H2 D-isomerase / glutathione transferase: Hpgds; glutathione S-transferase kappa 1: 121435493, 121435506, 121435511; glutathione S-transferase P: 121454159, 121454468, 121455227, 121463946, 121458543, 121464850, 121452712, 121459291, 121465360, 121465383, 121453635, 121436401, 121444537, 121450805, 121441244, 121441256, 121441261, 121441267, 121441288, 121441302, 121441304, 121441538, 121441597, 121449222, 121449559.
1-Nitronaphthalene-5,6-oxide => 1-Nitro-5-hydroxy-6-glutathionyl-5,6-dihydronaphthalene. 1-Nitronaphthalene-5,6-oxide + Glutathione <=> 1-Nitro-5-hydroxy-6-glutathionyl-5,6-dihydronaphthalene (R07025, EC 2.5.1.18). Catalysed by glutathione S-transferase: 121454117, Gsto1, 121454595, Mgst3, 121452882, Mgst2, 121466001, 121466002, 121466003, 121466058, 121466059, 121466100, 121466106, 121466110, 121466123, 121466126, 121450740, 121450779, 121450871, 121437837, 121437838, 121437849, 121437851, 121437862, 121437864, 121437865, 121437869, 121437892, 121445615, 121445621, 121445622, 121451054, 121437991, 121437992, Mgst1, 121446269, 121446276, 121446284, 121446286, 121446771, 121440061, 121448764, 121448897, 121449022, 121449108, 121449179, 121449253, 121449564; prostaglandin-H2 D-isomerase / glutathione transferase: Hpgds; glutathione S-transferase kappa 1: 121435493, 121435506, 121435511; glutathione S-transferase P: 121454159, 121454468, 121455227, 121463946, 121458543, 121464850, 121452712, 121459291, 121465360, 121465383, 121453635, 121436401, 121444537, 121450805, 121441244, 121441256, 121441261, 121441267, 121441288, 121441302, 121441304, 121441538, 121441597, 121449222, 121449559.
1-Nitronaphthalene-5,6-oxide => 1-Nitro-5-glutathionyl-6-hydroxy-5,6-dihydronaphthalene. 1-Nitronaphthalene-5,6-oxide + Glutathione <=> 1-Nitro-5-glutathionyl-6-hydroxy-5,6-dihydronaphthalene (R07026, EC 2.5.1.18). Catalysed by glutathione S-transferase: 121454117, Gsto1, 121454595, Mgst3, 121452882, Mgst2, 121466001, 121466002, 121466003, 121466058, 121466059, 121466100, 121466106, 121466110, 121466123, 121466126, 121450740, 121450779, 121450871, 121437837, 121437838, 121437849, 121437851, 121437862, 121437864, 121437865, 121437869, 121437892, 121445615, 121445621, 121445622, 121451054, 121437991, 121437992, Mgst1, 121446269, 121446276, 121446284, 121446286, 121446771, 121440061, 121448764, 121448897, 121449022, 121449108, 121449179, 121449253, 121449564; prostaglandin-H2 D-isomerase / glutathione transferase: Hpgds; glutathione S-transferase kappa 1: 121435493, 121435506, 121435511; glutathione S-transferase P: 121454159, 121454468, 121455227, 121463946, 121458543, 121464850, 121452712, 121459291, 121465360, 121465383, 121453635, 121436401, 121444537, 121450805, 121441244, 121441256, 121441261, 121441267, 121441288, 121441302, 121441304, 121441538, 121441597, 121449222, 121449559.
1-Nitronaphthalene-5,6-oxide => 1-Nitro-5,6-dihydroxy-dihydronaphthalene. 1-Nitronaphthalene-5,6-oxide + H2O <=> 1-Nitro-5,6-dihydroxy-dihydronaphthalene (R07027, EC 3.3.2.9). Catalysed by microsomal epoxide hydrolase: 121435840, 121435939.
1-Nitronaphthalene => 1-Nitronaphthalene-5,6-oxide + 1-Nitronaphthalene-7,8-oxide. 1-Nitronaphthalene + NADPH + Oxygen + H+ <=> 1-Nitronaphthalene-5,6-oxide + NADP+ + H2O (R07022, EC 1.14.14.1, 1.14.14.-). Catalysed by cytochrome P450 family 1 subfamily A1: 121445349; cytochrome P450 family 1 subfamily A2: 121445350, 121445351, 121445352; cytochrome P450 family 2 subfamily E1: 121457665.
Bromobenzene => Bromobenzene-3,4-oxide. Bromobenzene + NADPH + Oxygen + H+ <=> Bromobenzene-3,4-oxide + NADP+ + H2O (R07066, EC 1.14.14.-). Catalysed by cytochrome P450 family 2 subfamily E1: 121457665.
Bromobenzene-3,4-oxide => 3,4-Dihydro-3-hydroxy-4-S-glutathionyl bromobenzene. Bromobenzene-3,4-oxide + Glutathione <=> 3,4-Dihydro-3-hydroxy-4-S-glutathionyl bromobenzene (R07069, EC 2.5.1.18). Catalysed by glutathione S-transferase: 121454117, Gsto1, 121454595, Mgst3, 121452882, Mgst2, 121466001, 121466002, 121466003, 121466058, 121466059, 121466100, 121466106, 121466110, 121466123, 121466126, 121450740, 121450779, 121450871, 121437837, 121437838, 121437849, 121437851, 121437862, 121437864, 121437865, 121437869, 121437892, 121445615, 121445621, 121445622, 121451054, 121437991, 121437992, Mgst1, 121446269, 121446276, 121446284, 121446286, 121446771, 121440061, 121448764, 121448897, 121449022, 121449108, 121449179, 121449253, 121449564; prostaglandin-H2 D-isomerase / glutathione transferase: Hpgds; glutathione S-transferase kappa 1: 121435493, 121435506, 121435511; glutathione S-transferase P: 121454159, 121454468, 121455227, 121463946, 121458543, 121464850, 121452712, 121459291, 121465360, 121465383, 121453635, 121436401, 121444537, 121450805, 121441244, 121441256, 121441261, 121441267, 121441288, 121441302, 121441304, 121441538, 121441597, 121449222, 121449559.
Bromobenzene-3,4-oxide => Bromobenzene-3,4-dihydrodiol. Bromobenzene-3,4-oxide + H2O <=> Bromobenzene-3,4-dihydrodiol (R07071, EC 3.3.2.9). Catalysed by microsomal epoxide hydrolase: 121435840, 121435939.
4-Bromophenol => 4-Bromophenol-2,3-epoxide. 4-Bromophenol + NADPH + Oxygen + H+ <=> 4-Bromophenol-2,3-epoxide + NADP+ + H2O (R07075, EC 1.14.14.-). Catalysed by cytochrome P450 family 2 subfamily E1: 121457665.
Bromobenzene => Bromobenzene-2,3-oxide. Bromobenzene + NADPH + Oxygen + H+ <=> Bromobenzene-2,3-oxide + NADP+ + H2O (R07068, EC 1.14.14.-). Catalysed by cytochrome P450 family 2 subfamily E1: 121457665.
Bromobenzene-2,3-oxide => 2,3-Dihydro-2-S-glutathionyl-3-hydroxy bromobenzene. Bromobenzene-2,3-oxide + Glutathione <=> 2,3-Dihydro-2-S-glutathionyl-3-hydroxy bromobenzene (R07070, EC 2.5.1.18). Catalysed by glutathione S-transferase: 121454117, Gsto1, 121454595, Mgst3, 121452882, Mgst2, 121466001, 121466002, 121466003, 121466058, 121466059, 121466100, 121466106, 121466110, 121466123, 121466126, 121450740, 121450779, 121450871, 121437837, 121437838, 121437849, 121437851, 121437862, 121437864, 121437865, 121437869, 121437892, 121445615, 121445621, 121445622, 121451054, 121437991, 121437992, Mgst1, 121446269, 121446276, 121446284, 121446286, 121446771, 121440061, 121448764, 121448897, 121449022, 121449108, 121449179, 121449253, 121449564; prostaglandin-H2 D-isomerase / glutathione transferase: Hpgds; glutathione S-transferase kappa 1: 121435493, 121435506, 121435511; glutathione S-transferase P: 121454159, 121454468, 121455227, 121463946, 121458543, 121464850, 121452712, 121459291, 121465360, 121465383, 121453635, 121436401, 121444537, 121450805, 121441244, 121441256, 121441261, 121441267, 121441288, 121441302, 121441304, 121441538, 121441597, 121449222, 121449559.
Bromobenzene-2,3-oxide => Bromobenzene-2,3-dihydrodiol. Bromobenzene-2,3-oxide + H2O <=> Bromobenzene-2,3-dihydrodiol (R07072, EC 3.3.2.9). Catalysed by microsomal epoxide hydrolase: 121435840, 121435939.
Benzo[a]pyrene => Benzo[a]pyrene-4,5-oxide + Benzo[a]pyrene-9,10-oxide + Benzo[a]pyrene-7,8-oxide. Benzo[a]pyrene + NADPH + Oxygen + H+ <=> Benzo[a]pyrene-9,10-oxide + NADP+ + H2O (R07079, EC 1.14.14.1). Catalysed by cytochrome P450 family 1 subfamily A1: 121445349; cytochrome P450 family 1 subfamily B1: 121432953.
Benzo[a]pyrene-7,8-oxide => Benzo[a]pyrene-7,8-dihydrodiol. Benzo[a]pyrene-7,8-oxide + H2O <=> Benzo[a]pyrene-7,8-dihydrodiol (R07082, EC 3.3.2.9). Catalysed by microsomal epoxide hydrolase: 121435840, 121435939.
Benzo[a]pyrene-7,8-dihydrodiol => 7,8-Dihydro-7-hydroxy-8-S-glutathionyl-benzo[a]pyrene. Benzo[a]pyrene-7,8-dihydrodiol + Glutathione <=> 7,8-Dihydro-7-hydroxy-8-S-glutathionyl-benzo[a]pyrene + H2O (R07084, EC 2.5.1.18). Catalysed by glutathione S-transferase: 121454117, Gsto1, 121454595, Mgst3, 121452882, Mgst2, 121466001, 121466002, 121466003, 121466058, 121466059, 121466100, 121466106, 121466110, 121466123, 121466126, 121450740, 121450779, 121450871, 121437837, 121437838, 121437849, 121437851, 121437862, 121437864, 121437865, 121437869, 121437892, 121445615, 121445621, 121445622, 121451054, 121437991, 121437992, Mgst1, 121446269, 121446276, 121446284, 121446286, 121446771, 121440061, 121448764, 121448897, 121449022, 121449108, 121449179, 121449253, 121449564; prostaglandin-H2 D-isomerase / glutathione transferase: Hpgds; glutathione S-transferase kappa 1: 121435493, 121435506, 121435511; glutathione S-transferase P: 121454159, 121454468, 121455227, 121463946, 121458543, 121464850, 121452712, 121459291, 121465360, 121465383, 121453635, 121436401, 121444537, 121450805, 121441244, 121441256, 121441261, 121441267, 121441288, 121441302, 121441304, 121441538, 121441597, 121449222, 121449559.
Benzo[a]pyrene-7,8-dihydrodiol => Benzo[a]pyrene-7,8-dihydrodiol-9,10-oxide. Benzo[a]pyrene-7,8-dihydrodiol + NADPH + Oxygen + H+ <=> Benzo[a]pyrene-7,8-dihydrodiol-9,10-oxide + NADP+ + H2O (R07085, EC 1.14.14.1). Catalysed by cytochrome P450 family 1 subfamily A1: 121445349; cytochrome P450 family 1 subfamily B1: 121432953.
9-Hydroxybenzo[a]pyrene => 9-Hydroxybenzo[a]pyrene-4,5-oxide. 9-Hydroxybenzo[a]pyrene + NADPH + Oxygen + H+ <=> 9-Hydroxybenzo[a]pyrene-4,5-oxide + NADP+ + H2O (R07087, EC 1.14.14.1). Catalysed by cytochrome P450 family 1 subfamily A1: 121445349; cytochrome P450 family 1 subfamily B1: 121432953.
Benzo[a]pyrene-4,5-oxide => 4,5-Dihydro-4-hydroxy-5-S-glutathionyl-benzo[a]pyrene. Benzo[a]pyrene-4,5-oxide + Glutathione <=> 4,5-Dihydro-4-hydroxy-5-S-glutathionyl-benzo[a]pyrene (R07083, EC 2.5.1.18). Catalysed by glutathione S-transferase: 121454117, Gsto1, 121454595, Mgst3, 121452882, Mgst2, 121466001, 121466002, 121466003, 121466058, 121466059, 121466100, 121466106, 121466110, 121466123, 121466126, 121450740, 121450779, 121450871, 121437837, 121437838, 121437849, 121437851, 121437862, 121437864, 121437865, 121437869, 121437892, 121445615, 121445621, 121445622, 121451054, 121437991, 121437992, Mgst1, 121446269, 121446276, 121446284, 121446286, 121446771, 121440061, 121448764, 121448897, 121449022, 121449108, 121449179, 121449253, 121449564; prostaglandin-H2 D-isomerase / glutathione transferase: Hpgds; glutathione S-transferase kappa 1: 121435493, 121435506, 121435511; glutathione S-transferase P: 121454159, 121454468, 121455227, 121463946, 121458543, 121464850, 121452712, 121459291, 121465360, 121465383, 121453635, 121436401, 121444537, 121450805, 121441244, 121441256, 121441261, 121441267, 121441288, 121441302, 121441304, 121441538, 121441597, 121449222, 121449559.
Benzo[a]pyrene => Benzo[a]pyrene-4,5-oxide + Benzo[a]pyrene-9,10-oxide + Benzo[a]pyrene-7,8-oxide. Benzo[a]pyrene + NADPH + Oxygen + H+ <=> Benzo[a]pyrene-7,8-oxide + NADP+ + H2O (R07080, EC 1.14.14.1). Catalysed by cytochrome P450 family 1 subfamily A1: 121445349; cytochrome P450 family 1 subfamily B1: 121432953.
Benzo[a]pyrene => Benzo[a]pyrene-4,5-oxide + Benzo[a]pyrene-9,10-oxide + Benzo[a]pyrene-7,8-oxide. Benzo[a]pyrene + NADPH + Oxygen + H+ <=> Benzo[a]pyrene-4,5-oxide + NADP+ + H2O (R07081, EC 1.14.14.1). Catalysed by cytochrome P450 family 1 subfamily A1: 121445349; cytochrome P450 family 1 subfamily B1: 121432953.
1,1-Dichloroethylene => 2,2-Dichloroacetaldehyde. 1,1-Dichloroethylene + NADPH + Oxygen + H+ <=> 2,2-Dichloroacetaldehyde + NADP+ + H2O (R07088, EC 1.14.14.-). Catalysed by cytochrome P450 family 2 subfamily E1: 121457665.
2,2-Dichloroacetaldehyde => S-(2,2-Dichloro-1-hydroxy)ethyl glutathione. 2,2-Dichloroacetaldehyde + Glutathione <=> S-(2,2-Dichloro-1-hydroxy)ethyl glutathione (R07091, EC 2.5.1.18). Catalysed by glutathione S-transferase: 121454117, Gsto1, 121454595, Mgst3, 121452882, Mgst2, 121466001, 121466002, 121466003, 121466058, 121466059, 121466100, 121466106, 121466110, 121466123, 121466126, 121450740, 121450779, 121450871, 121437837, 121437838, 121437849, 121437851, 121437862, 121437864, 121437865, 121437869, 121437892, 121445615, 121445621, 121445622, 121451054, 121437991, 121437992, Mgst1, 121446269, 121446276, 121446284, 121446286, 121446771, 121440061, 121448764, 121448897, 121449022, 121449108, 121449179, 121449253, 121449564; prostaglandin-H2 D-isomerase / glutathione transferase: Hpgds; glutathione S-transferase kappa 1: 121435493, 121435506, 121435511; glutathione S-transferase P: 121454159, 121454468, 121455227, 121463946, 121458543, 121464850, 121452712, 121459291, 121465360, 121465383, 121453635, 121436401, 121444537, 121450805, 121441244, 121441256, 121441261, 121441267, 121441288, 121441302, 121441304, 121441538, 121441597, 121449222, 121449559.
1,1-Dichloroethylene => 1,1-Dichloroethylene epoxide. 1,1-Dichloroethylene + NADPH + Oxygen + H+ <=> 1,1-Dichloroethylene epoxide + NADP+ + H2O (R07089, EC 1.14.14.-). Catalysed by cytochrome P450 family 2 subfamily E1: 121457665.
